Endozoicomonas sp. SCSIO W0465
==============================

Carbohydrate-active enzymes of this genome, by CAZy family (locus or protein name [GenBank protein]).
Taxonomy ID: 2918516
Lineage: cellular organisms; Bacteria; Pseudomonadati; Pseudomonadota; Gammaproteobacteria; Oceanospirillales; Endozoicomonadaceae; Endozoicomonas; unclassified Endozoicomonas
Glycoside Hydrolases (GH) in 30 proteins; GlycosylTransferases (GT) in 36 proteins; Polysaccharide Lyases (PL) in 1 proteins; Carbohydrate Esterases (CE) in 3 proteins; Carbohydrate-Binding Modules (CBM) in 15 proteins

GH2 (1): MJO57_05175 [USE37605.1]
GH4 (1): MJO57_08615 [USE38209.1]
GH13 (2): MJO57_03620 (fragment) [USE37328.1]; MJO57_10200 (fragment) [USE38497.1]
GH13+CBM69 (1): MJO57_03610 [USE37326.1]
GH23 (2): MJO57_28485 [USE35954.1]; MJO57_20485 [USE34505.1]
GH23+CBM50 (1): MJO57_15770 [USE39484.1]
GH25 (1): MJO57_20225 [USE34459.1]
GH36 (2): MJO57_15515 [USE39444.1]; MJO57_05165 [USE37603.1]
GH43 (1): MJO57_12195 (fragment) [USE38852.1]
GH77 (2): MJO57_10120 (MalQ) [USE38482.1]; MJO57_03690 (MalQ) [USE37341.1]
GH84 (1): MJO57_08230 [USE38143.1]
GH102 (1): MJO57_06060 [USE37758.1]
GH103 (1): MJO57_07095 (MltB) [USE37947.1]
GH105 (1): MJO57_27625 (fragment) [USE35792.1]
GH154 (3): MJO57_27665 (fragment) [USE35799.1]; MJO57_27650 (fragment) [USE35796.1]; MJO57_27680 (fragment) [USE35802.1]
GHnc (3): MJO57_10865 [USE38618.1]; MJO57_22885 [USE34942.1]; MJO57_19720 (MltG) [USE34368.1]
GT1 (1): MJO57_22660 [USE34901.1]
GT2 (4): MJO57_15300 [USE39403.1]; MJO57_04545 [USE37496.1]; MJO57_20545 [USE34515.1]; MJO57_24200 [USE35176.1]
GT2+GT2 (1): MJO57_30660 [USE36340.1]
GT4 (11): MJO57_04540 [USE37495.1]; MJO57_15380 [USE39419.1]; MJO57_14135 (PelF) (fragment) [USE39186.1]; MJO57_13205 [USE39026.1]; MJO57_30850 (fragment) [USE36372.1]; MJO57_04525 [USE37492.1]; MJO57_15385 [USE39420.1]; MJO57_12805 (PelF) (fragment) [USE38959.1]; MJO57_17220 [USE33913.1]; MJO57_24160 [USE35168.1]; MJO57_24195 [USE35175.1]
GT5 (1): MJO57_10180 [USE38494.1]
GT9 (3): MJO57_31715 (WaaF) [USE36528.1]; MJO57_04505 (RfaQ) [USE37488.1]; MJO57_31720 (WaaC) (fragment) [USE36529.1]
GT19 (1): MJO57_17790 (LpxB) [USE39746.1]
GT28 (1): MJO57_22510 (MurG) [USE34876.1]
GT30 (1): MJO57_23900 (WaaA) [USE35124.1]
GT35 (3): MJO57_10150 [USE38488.1]; MJO57_03595 (fragment) [USE37323.1]; MJO57_03585 (GlgP) (fragment) [USE37321.1]
GT51 (2): MJO57_25000 [USE35325.1]; MJO57_30520 (MrcB) [USE36312.1]
GT75 (1): MJO57_17185 [USE33907.1]
GT107 (1): MJO57_30635 (fragment) [USE36335.1]
GT107+GT107 (1): MJO57_30630 (fragment) [USE36334.1]
GT119 (2): MJO57_07090 (RodA) [USE37946.1]; MJO57_22515 (FtsW) [USE34877.1]
GT121 (1): MJO57_24170 [USE35170.1]
GTnc (1): MJO57_15335 (PseG) [USE39410.1]
PL8 (1): MJO57_23830 [USE35110.1]
CE4 (1): MJO57_31550 (PuuE) [USE36498.1]
CE9 (1): MJO57_31395 (NagA) [USE36470.1]
CE11 (1): MJO57_22480 (LpxC) [USE34870.1]
CBM13 (1): MJO57_07900 (fragment) [USE39639.1]
CBM34+GH13 (1): MJO57_01180 (MalZ) [USE36888.1]
CBM48+GH13 (5): MJO57_10185 (GlgB) (fragment) [USE38495.1]; MJO57_10165 (GlgX) (fragment) [USE38491.1]; MJO57_10155 (GlgB) [USE38489.1]; MJO57_03640 (GlgB) (fragment) [USE37331.1]; MJO57_03615 (GlgX) [USE37327.1]
CBM50 (5): MJO57_03020 [USE37218.1]; MJO57_00105 [USE36691.1]; MJO57_24215 (SctC) [USE35179.1]; MJO57_17530 [USE33965.1]; MJO57_21785 [USE34738.1]
CBM50+CBM50 (1): MJO57_15775 [USE39485.1]